Circadian rhythm - fly - Ovis aries (sheep)
KEGG pathway oas04711
Organism: Ovis aries (sheep) (Eukaryotes > Animals > Mammals > Artiodactyla)
Derived from the reference map by orthology, which does not show that the pathway is active here.
Class: Organismal Systems > Environmental adaptation

Circadian rhythm is an internal biological clock, which enables to sustain an approximately 24-hour rhythm in the absence of environmental cues. In the fruit fly Drosophila melanogaster, seven genes that contribute to the central clock function are known: period (per), timeless (tim), Clock (Clk), cycle (cyc), vrille (vri), double-time (dbt), and shaggy (sgg). The core of the circadian clock consists of molecular feedback loops where per and tim gene products (PER and TIM proteins) eventually turn off their own transcription. The CLK/CYC heterodimer activates transcription of per and tim genes, while the PER and TIM repressor proteins accumulate in the cytoplasm. After nuclear entry of PER and TIM, transcription is inhibited by direct binding of the PER/TIM heterodimer to the CLK/CYC heterodimer. This shutoff lasts until the PER and TIM proteins are degraded allowing a new round of transcription to occur.

## Interactions and regulation (reference wiring, genes placed by orthology)
CSNK1E phosphorylates PER2.
PER2 activates the complex of CSNK1E + PER2.
The complex of CSNK1E + PER2 changes state to the complex of CSNK1E + PER2.
The complex of CSNK1E + PER2 changes state to the complex of CSNK1E + PER2.
The complex of CSNK1E + PER2 inhibits the complex of BMAL1 + CLOCK.
The complex of BMAL1 + CLOCK induces expression of PER2 and HLF.
HLF induces expression of CLOCK and BMAL1.
The complex of LSM12 + ATXN2L/ATXN2 indirectly activates PER2.

## Genes
CLOCK (100171391): circadian locomoter output cycles protein kaput [K02223; EC 2.3.1.48]
BMAL1 (443262): aryl hydrocarbon receptor nuclear translocator-like protein 1 [K02296]
PER2 (443259): period circadian protein 2 [K02633]
GSK3B (100169938): glycogen synthase kinase-3 beta [K03083; EC 2.7.11.26]
CSNK1E (443240): casein kinase I isoform X1 [K08960; EC 2.7.11.1]
HLF (100192429): hepatic leukemia factor [K09057]
ATXN2L (100037683): ataxin-2 [K23625]
ATXN2 (101106796): ataxin-2 [K23625]
LSM12 (101113160): protein LSM12 [K23643]
